A KEGG organism pathway
Organism: Phodopus roborovskii (desert hamster) (Eukaryotes > Animals > Mammals > Rodents)
Genes are placed on KEGG's reference pathway by orthology. The organism may not use every step.

Interactions and regulation (reference wiring, genes placed by orthology)
Key: -> activation, -| inhibition, => induced expression, =| repressed expression, --- binding, -+- dissociation, ..> indirect effect, -/- lost interaction, ... state change.
Dll4/Dll1/Dll3 -> Notch3
Notch3 -> the complex of Maml3/Maml1/Maml2 + Rbpj/Rbpjl; the complex of Nfkb1 + Rela
the complex of Nfkb1 + Rela => Ifng
the complex of Maml3/Maml1/Maml2 + Rbpj/Rbpjl => Tbx21
Ifng -> Ifngr1/Ifngr2
Ifngr1/Ifngr2 -> Stat1
Ifngr1/Ifngr2 --- Jak1/Jak2
Stat1 => Tbx21; Ifng; Il12rb1/Il12rb2
Il12a/Il12b -> Il12rb1/Il12rb2
Il12rb1/Il12rb2 -> Stat4
Il12rb1/Il12rb2 --- Jak2; Tyk2
Stat4 => Tbx21; Ifng; Il12rb1/Il12rb2
Cd4 --- Lck
Lck -> 127236756 [ZAP70]
127236756 [ZAP70] -> Lat
Lat -> Plcg1
Plcg1 -> D-myo-Inositol 1,4,5-trisphosphate; Diacylglycerol
Diacylglycerol -> Prkcq
Prkcq -> Chuk/Ikbkb/Ikbkg (indirect effect)
Chuk/Ikbkb/Ikbkg phosphorylates Nfkbib/Nfkbia/Nfkbie
Calcium cation -> Ppp3cb group (Ppp3cb, Ppp3ca, Ppp3cc, Ppp3r2, Ppp3r1)
Ppp3cb group -> Nfatc1 group (Nfatc1, Nfatc3, 127223216 [NFATC2], 127225333 [NFATC2]) (dephosphorylation)
Nfatc1 group => Tbx21; Ifng; Il12rb1/Il12rb2; Gata3; Il2ra; Il4r; Il4; Il2; Il5; Il13
127224272 [MHC2] group (127224272 [MHC2], 127224273 [MHC2], 127224274 [MHC2], 127224276 [MHC2], 127224277 [MHC2], 127224283 [MHC2], 127224284 [MHC2], 127224285 [MHC2], 127224286 [MHC2], 127224287 [MHC2], 127224288 [MHC2], 127224291 [MHC2]) -> Cd247
Cd247 --- 127236756 [ZAP70]
Mapk1/Mapk3/127216731 [ERK] -> Fos (phosphorylation)
Fos => Tbx21; Ifng; Il12rb1/Il12rb2; Gata3; Il2ra; Il4r; Il4; Il2; Il5; Il13
Nfkb1/Rela -+- Nfkbib/Nfkbia/Nfkbie
Nfkb1/Rela => Tbx21; Ifng; Il12rb1/Il12rb2; Gata3; Il2ra; Il4r; Il4; Il2; Il5; Il13
Il2 -> Il2ra/Il2rb/Il2rg
Il2ra/Il2rb/Il2rg -> Stat5b/127216372 [STAT5A]
Il2ra/Il2rb/Il2rg --- Jak1/Jak3
Stat5b/127216372 [STAT5A] => Gata3; Il2ra; Il4r; Il4; Il2
Mapk13 group (Mapk13, Mapk14, Mapk12, Mapk11, 127225455 [P38]) -> Jun (phosphorylation)
Jun => Tbx21; Ifng; Il12rb1/Il12rb2; Gata3; Il2ra; Il4r; Il4; Il2; Il5; Il13
Mapk9/Mapk10/Mapk8 -> Jun (phosphorylation)
Il4 -> Il4r
Il4r -> Stat6
Il4r --- Jak1/Jak3
Stat6 => Gata3; Il2ra; Il4r; Il4; Il2
Gata3 => Gata3; Il2ra; Il4r; Il4; Il2; Il5; Il13; Maf
Gata3 -| Tbx21
Gata3 =| Il12rb1/Il12rb2
Tbx21 => Ifng; Il12rb1/Il12rb2
Tbx21 =| Gata3; Il4
Tbx21 --- Runx3
Jag1/Jag2 -> Notch1/Notch2
Notch1/Notch2 -> the complex of Maml3/Maml1/Maml2 + Rbpj/Rbpjl
the complex of Maml3/Maml1/Maml2 + Rbpj/Rbpjl => Gata3; Il4
Maf => Il2ra; Il4r; Il4

Genes
Plcg1 (127224331): 1-phosphatidylinositol 4,5-bisphosphate phosphodiesterase gamma-1 [K01116; EC 3.1.4.11]
Nfkb1 (127222971): nuclear factor NF-kappa-B p105 subunit isoform X1 [K02580]
Nfkbib (127238826): NF-kappa-B inhibitor beta [K02581]
Notch1 (127222633): Notch 1 [K02599]
Ppp3cb (127214138): serine/threonine-protein phosphatase 2B catalytic subunit beta isoform isoform X1 [K04348; EC 3.1.3.16]
Ppp3ca (127222969): protein phosphatase 3 catalytic subunit alpha isoform X1 [K04348; EC 3.1.3.16]
Ppp3cc (127230207): serine/threonine-protein phosphatase 2B catalytic subunit gamma isoform isoform X1 [K04348; EC 3.1.3.16]
127216731: mitogen-activated protein kinase 1 [K04371; EC 2.7.11.24]
Mapk1 (127226948): mitogen-activated protein kinase 1 [K04371; EC 2.7.11.24]
Mapk3 (127228340): mitogen-activated protein kinase 3 isoform X1 [K04371; EC 2.7.11.24]
Fos (127230991): protein c-Fos [K04379]
Mapk9 (127219360): mitogen-activated protein kinase 9 isoform X1 [K04440; EC 2.7.11.24]
Mapk10 (127232178): mitogen-activated protein kinase 10 isoform X1 [K04440; EC 2.7.11.24]
Mapk8 (127235390): mitogen-activated protein kinase 8 isoform X1 [K04440; EC 2.7.11.24]
Mapk13 (127224210): mitogen-activated protein kinase 13 [K04441; EC 2.7.11.24]
Mapk14 (127224217): mitogen-activated protein kinase 14 isoform X1 [K04441; EC 2.7.11.24]
127225455: mitogen-activated protein kinase 13-like [K04441; EC 2.7.11.24]
Mapk12 (127225941): mitogen-activated protein kinase 12 isoform X1 [K04441; EC 2.7.11.24]
Mapk11 (127225942): mitogen-activated protein kinase 11 [K04441; EC 2.7.11.24]
Nfatc1 (127235061): nuclear factor of activated T-cells, cytoplasmic 1 isoform X1 [K04446]
Jak2 (127233464): tyrosine-protein kinase JAK2 isoform X1 [K04447; EC 2.7.10.2]
Jun (127224952): transcription factor Jun [K04448]
Chuk (127233576): inhibitor of nuclear factor kappa-B kinase subunit alpha isoform X1 [K04467; EC 2.7.11.10]
Ifng (127215720): interferon gamma [K04687]
Nfkbia (127230598): NF-kappa-B inhibitor alpha [K04734]
Rela (127228707): transcription factor p65 isoform X1 [K04735]
Il12rb1 (127217218): interleukin-12 receptor subunit beta-1 [K05063]
Il12rb2 (127235745): interleukin-12 receptor subunit beta-2 [K05064]
Il2ra (127229952): interleukin-2 receptor subunit alpha [K05068]
Il2rb (127225752): interleukin-2 receptor subunit beta [K05069]
Il2rg (127218462): cytokine receptor common subunit gamma [K05070]
Il4r (127228311): interleukin-4 receptor subunit alpha [K05071]
Ifngr1 (127215047): interferon gamma receptor 1 [K05132]
Ifngr2 (127227515): interferon gamma receptor 2 [K05133]
Il12a (127232891): interleukin-12 subunit alpha [K05406]
Il12b (127219792): interleukin-12 subunit beta [K05425]
Il5 (127219782): interleukin-5 [K05428]
Il2 (127223186): interleukin 2 [K05429]
Il4 (127219302): interleukin-4 [K05430]
Il13 (127219301): interleukin 13 [K05435]
Lck (127225402): tyrosine-protein kinase Lck [K05856; EC 2.7.10.2]
Nfkbie (127236712): NF-kappa-B inhibitor epsilon [K05872]
Dll4 (127221611): delta [K06051]
Dll1 (127237639): delta [K06051]
Dll3 (127238922): delta [K06051]
Jag1 (127221380): jagged-1 [K06052]
Rbpj (127213593): recombining binding protein suppressor of hairless [K06053]
Rbpjl (127225218): recombining binding protein suppressor of hairless [K06053]
Maml3 (127216297): mastermind [K06061]
Maml1 (127219329): mastermind [K06061]
Maml2 (127232775): mastermind [K06061]
Ppp3r2 (127224691): calcineurin subunit B type 2 [K06268]
Ppp3r1 (127233971): calcineurin subunit B type 1 [K06268]
127231639: T-cell surface glycoprotein CD3 delta chain [K06450]
127231638: T-cell surface glycoprotein CD3 epsilon chain [K06451]
127231627: T-cell surface glycoprotein CD3 gamma chain [K06452]
Cd247 (127223521): T-cell surface glycoprotein CD3 zeta chain isoform X1 [K06453]
Cd4 (127213006): T-cell surface glycoprotein CD4 [K06454]
127224272: HLA class II histocompatibility antigen, DP beta 1 chain-like isoform X1 [K06752]
127224273: RLA class II histocompatibility antigen, DP alpha-1 chain [K06752]
127224274: HLA class II histocompatibility antigen, DO alpha chain [K06752]
127224276: class II histocompatibility antigen, M alpha chain [K06752]
127224277: class II histocompatibility antigen, M beta 1 chain [K06752]
127224283: HLA class II histocompatibility antigen, DO beta chain [K06752]
127224284: H-2 class II histocompatibility antigen, I-E beta chain isoform X1 [K06752]
127224285: H-2 class II histocompatibility antigen, A-D beta chain [K06752]
127224286: H-2 class II histocompatibility antigen, A-F alpha chain [K06752]
127224287: H-2 class II histocompatibility antigen, E-U alpha chain [K06752]
127224288: H-2 class II histocompatibility antigen, E-D beta chain-like [K06752]
127224291: H-2 class II histocompatibility antigen, E-S beta chain-like [K06752]
Ikbkb (127220313): inhibitor of nuclear factor kappa-B kinase subunit beta isoform X1 [K07209; EC 2.7.11.10]
Ikbkg (127217362): NF-kappa-B essential modulator isoform X1 [K07210]
127236756: tyrosine-protein kinase ZAP-70 [K07360; EC 2.7.10.2]
Lat (127228326): linker for activation of T-cells family member 1 isoform X1 [K07362]
Maf (127234656): transcription factor Maf [K09035]
Runx3 (127213325): runt-related transcription factor 3 [K09279]
Tbx21 (127214911): T-box protein 21 [K10166]
Jak1 (127224978): tyrosine-protein kinase JAK1 [K11217; EC 2.7.10.2]
Jak3 (127217225): tyrosine-protein kinase JAK3 [K11218; EC 2.7.10.2]
Tyk2 (127231265): non-receptor tyrosine-protein kinase TYK2 isoform X1 [K11219; EC 2.7.10.2]
Stat1 (127226208): signal transducer and activator of transcription 1-alpha/beta [K11220]
Stat4 (127226209): signal transducer and activator of transcription 4 [K11222]
127216372: signal transducer and activator of transcription 5A [K11223]
Stat5b (127216001): signal transducer and activator of transcription 5B [K11224]
Stat6 (127215657): signal transducer and activator of transcription 6 [K11225]
127223216: nuclear factor of activated T-cells, cytoplasmic 2 [K17332]
127225333: nuclear factor of activated T-cells, cytoplasmic 2 [K17332]
Nfatc3 (127234503): nuclear factor of activated T-cells, cytoplasmic 3 isoform X1 [K17333]
Gata3 (127229832): GATA-binding protein 3 [K17895]
Prkcq (127229821): protein kinase C theta type isoform X1 [K18052; EC 2.7.11.13]
Notch2 (127232833): Notch 2 [K20994]
Notch3 (127216672): Notch 3 [K20995]
Jag2 (127231193): jagged-2 [K21635]

Name of this pathway: Th1 and Th2 cell differentiation - Phodopus roborovskii (desert hamster)
KEGG pathway prob04658
Class: Organismal Systems > Immune system

Immunity to different classes of microorganisms is orchestrated by separate lineages of effector T helper (TH)-cells, which differentiate from naive CD4+ precursor cells in response to cues provided by antigen presenting cells (APC) and include T helper type 1 (Th1) and Th2. Th1 cells are characterized by the transcription factor T-bet and signal transducer and activator of transcription (STAT) 4, and the production of IFN-gamma. These cells stimulate strong cell-mediated immune responses, particularly against intracellular pathogens. On the other hand, transcription factors like GATA-3 and STAT6 drive the generation of Th2 cells that produce IL-4, IL-5 and IL-13 and are necessary for inducing the humoral response to combat parasitic helminths (type 2 immunity) and isotype switching to IgG1 and IgE. The balance between Th1/Th2 subsets determines the susceptibility to disease states, where the improper development of Th2 cells can lead to allergy, while an overactive Th1 response can lead to autoimmunity.
